Pathway: Glycolysis / Gluconeogenesis - Meiothermus ruber DSM 1279
KEGG pathway mrb00010
Organism: Meiothermus ruber DSM 1279 (Prokaryotes > Bacteria > Deinococcota > Meiothermus)
Derived from the reference map by orthology, which does not show that the pathway is active here.
Class: Metabolism > Carbohydrate metabolism

Glycolysis is the process of converting glucose into pyruvate and generating small amounts of ATP (energy) and NADH (reducing power). It is a central pathway that produces important precursor metabolites: six-carbon compounds of glucose-6P and fructose-6P and three-carbon compounds of glycerone-P, glyceraldehyde-3P, glycerate-3P, phosphoenolpyruvate, and pyruvate. Acetyl-CoA, another important precursor metabolite, is produced by oxidative decarboxylation of pyruvate. When the enzyme genes of this pathway are examined in completely sequenced genomes, the reaction steps of three-carbon compounds from glycerone-P to pyruvate form a conserved core module, which is found in almost all organisms and which sometimes contains operon structures in bacterial genomes. Gluconeogenesis is a synthesis pathway of glucose from noncarbohydrate precursors. It is essentially a reversal of glycolysis with minor variations of alternative paths.

## Glycolysis (Embden-Meyerhof pathway), glucose => pyruvate (module M00001, complete in this genome)
Step 1: alpha-D-Glucose => alpha-D-Glucose 6-phosphate. ATP + alpha-D-Glucose <=> ADP + alpha-D-Glucose 6-phosphate (R01786, EC 2.7.1.2). Catalysed by glucokinase: Mrub_0493.
Step 2: alpha-D-Glucose 6-phosphate <=> D-Fructose 6-phosphate (R13199, EC 5.3.1.9). Catalysed by glucose-6-phosphate isomerase: Mrub_2801.
Step 3: D-Fructose 6-phosphate => D-Fructose 1,6-bisphosphate. ATP + D-Fructose 6-phosphate <=> ADP + D-Fructose 1,6-bisphosphate (R00756, EC 2.7.1.11). Catalysed by 6-phosphofructokinase 1: Mrub_0615, Mrub_1275.
Step 4: D-Fructose 1,6-bisphosphate <=> Glycerone phosphate + D-Glyceraldehyde 3-phosphate (R01068, EC 4.1.2.13). Catalysed by fructose-bisphosphate aldolase, class II: Mrub_2873, Mrub_1276; fructose-bisphosphate aldolase, class I: Mrub_1277.
Step 5: Glycerone phosphate <=> D-Glyceraldehyde 3-phosphate. D-Glyceraldehyde 3-phosphate <=> Glycerone phosphate (R01015, EC 5.3.1.1). Catalysed by triosephosphate isomerase (TIM): Mrub_1520.
Step 6: D-Glyceraldehyde 3-phosphate <=> 3-Phospho-D-glyceroyl phosphate. D-Glyceraldehyde 3-phosphate + Orthophosphate + NAD+ <=> 3-Phospho-D-glyceroyl phosphate + NADH + H+ (R01061, EC 1.2.1.12). Catalysed by glyceraldehyde 3-phosphate dehydrogenase (phosphorylating): Mrub_0945.
Step 7: 3-Phospho-D-glyceroyl phosphate <=> 3-Phospho-D-glycerate. ATP + 3-Phospho-D-glycerate <=> ADP + 3-Phospho-D-glyceroyl phosphate (R01512, EC 2.7.2.3). Catalysed by phosphoglycerate kinase: Mrub_0944.
Step 8: 3-Phospho-D-glycerate <=> 2-Phospho-D-glycerate. 2-Phospho-D-glycerate <=> 3-Phospho-D-glycerate (R01518, EC 5.4.2.11, 5.4.2.12). Catalysed by 2,3-bisphosphoglycerate-dependent phosphoglycerate mutase: Mrub_2906; 2,3-bisphosphoglycerate-independent phosphoglycerate mutase: Mrub_1107; 2,3-bisphosphoglycerate-independent phosphoglycerate mutase: Mrub_0466.
Step 9: 2-Phospho-D-glycerate <=> Phosphoenolpyruvate. 2-Phospho-D-glycerate <=> Phosphoenolpyruvate + H2O (R00658, EC 4.2.1.11). Catalysed by enolase 1/2/3: Mrub_0003.
Step 10: Phosphoenolpyruvate => Pyruvate. ATP + Pyruvate <=> ADP + Phosphoenolpyruvate (R00200, EC 2.7.1.40). Catalysed by pyruvate kinase: Mrub_0004.

## Gluconeogenesis, oxaloacetate => fructose-6P (module M00003, complete in this genome)
Step 1: Oxaloacetate => Phosphoenolpyruvate. GTP + Oxaloacetate <=> GDP + Phosphoenolpyruvate + CO2 (R00431, EC 4.1.1.32). Catalysed by phosphoenolpyruvate carboxykinase (GTP): Mrub_2799. Alternatively: ITP + Oxaloacetate <=> IDP + Phosphoenolpyruvate + CO2 (R00726, EC 4.1.1.32). Catalysed by phosphoenolpyruvate carboxykinase (GTP): Mrub_2799.
Step 2: Phosphoenolpyruvate <=> 2-Phospho-D-glycerate. Reaction R00658 (Mrub_0003), as in step 9 of module M00001.
Step 3: 2-Phospho-D-glycerate <=> 3-Phospho-D-glycerate. Reaction R01518 (Mrub_2906, Mrub_1107, Mrub_0466), as in step 8 of module M00001.
Step 4: 3-Phospho-D-glycerate <=> 3-Phospho-D-glyceroyl phosphate. Reaction R01512 (Mrub_0944), as in step 7 of module M00001.
Step 5: 3-Phospho-D-glyceroyl phosphate <=> D-Glyceraldehyde 3-phosphate. Reaction R01061 (Mrub_0945), as in step 6 of module M00001.
Step 6: D-Glyceraldehyde 3-phosphate <=> Glycerone phosphate. Reaction R01015 (Mrub_1520), as in step 5 of module M00001.
Step 7: Glycerone phosphate + D-Glyceraldehyde 3-phosphate <=> D-Fructose 1,6-bisphosphate. Reaction R01068 (Mrub_2873, Mrub_1276, Mrub_1277), as in step 4 of module M00001.
Step 8: D-Fructose 1,6-bisphosphate => D-Fructose 6-phosphate. D-Fructose 1,6-bisphosphate + H2O <=> D-Fructose 6-phosphate + Orthophosphate (R00762, EC 3.1.3.11). Catalysed by fructose-1,6-bisphosphatase II: Mrub_1639.

## Pyruvate oxidation, pyruvate => acetyl-CoA (module M00307, complete in this genome)
Step 1: Pyruvate + Thiamin diphosphate => 2-(alpha-Hydroxyethyl)thiamine diphosphate. Pyruvate + Thiamin diphosphate <=> 2-(alpha-Hydroxyethyl)thiamine diphosphate + CO2 (R00014, EC 1.2.4.1). Catalysed by pyruvate dehydrogenase E1 component subunit alpha: Mrub_1517; pyruvate dehydrogenase E1 component subunit beta: Mrub_1516; pyruvate dehydrogenase E1 component: Mrub_0476.
Step 2: 2-(alpha-Hydroxyethyl)thiamine diphosphate + Enzyme N6-(lipoyl)lysine <=> [Dihydrolipoyllysine-residue acetyltransferase] S-acetyldihydrolipoyllysine + Thiamin diphosphate (R03270, EC 1.2.4.1). Catalysed by pyruvate dehydrogenase E1 component subunit alpha: Mrub_1517; pyruvate dehydrogenase E1 component subunit beta: Mrub_1516; pyruvate dehydrogenase E1 component: Mrub_0476.
Step 3: [Dihydrolipoyllysine-residue acetyltransferase] S-acetyldihydrolipoyllysine <=> Acetyl-CoA + Enzyme N6-(dihydrolipoyl)lysine. Acetyl-CoA + Enzyme N6-(dihydrolipoyl)lysine <=> CoA + [Dihydrolipoyllysine-residue acetyltransferase] S-acetyldihydrolipoyllysine (R02569, EC 2.3.1.12). Catalysed by pyruvate dehydrogenase E2 component (dihydrolipoyllysine-residue acetyltransferase): Mrub_0477.
* Alternative to steps 1-3: Pyruvate => Acetyl-CoA. Pyruvate + CoA + NAD+ <=> Acetyl-CoA + CO2 + NADH + H+ (R00209, EC 1.2.1.104). Catalysed by pyruvate dehydrogenase E1 component subunit alpha: Mrub_1517; pyruvate dehydrogenase E1 component subunit beta: Mrub_1516; pyruvate dehydrogenase E1 component: Mrub_0476; dihydrolipoyl dehydrogenase: Mrub_1532, Mrub_2323; pyruvate dehydrogenase E2 component (dihydrolipoyllysine-residue acetyltransferase): Mrub_0477. Alternatively: 2 Reduced ferredoxin + Acetyl-CoA + CO2 + 2 H+ <=> 2 Oxidized ferredoxin + Pyruvate + CoA (R01196, EC 1.2.7.11). Catalysed by 2-oxoglutarate/2-oxoacid ferredoxin oxidoreductase subunit alpha: Mrub_1129; 2-oxoglutarate/2-oxoacid ferredoxin oxidoreductase subunit beta: Mrub_1128.
Step 4: Enzyme N6-(dihydrolipoyl)lysine <=> Enzyme N6-(lipoyl)lysine. Enzyme N6-(dihydrolipoyl)lysine + NAD+ <=> Enzyme N6-(lipoyl)lysine + NADH + H+ (R07618, EC 1.8.1.4). Catalysed by dihydrolipoyl dehydrogenase: Mrub_1532, Mrub_2323.

## Further reactions
* alpha-D-Glucose <=> beta-D-Glucose (R01602, EC 5.1.3.3). Catalysed by aldose 1-epimerase: Mrub_1585.
* beta-D-Glucose => beta-D-Glucose 6-phosphate. ATP + beta-D-Glucose <=> ADP + beta-D-Glucose 6-phosphate (R01600, EC 2.7.1.2). Catalysed by glucokinase: Mrub_0493.
* alpha-D-Glucose 6-phosphate <=> beta-D-Glucose 6-phosphate (R02739, EC 5.3.1.9). Catalysed by glucose-6-phosphate isomerase: Mrub_2801.
* alpha-D-Glucose 6-phosphate <=> beta-D-Fructose 6-phosphate (R02740, EC 5.3.1.9). Catalysed by glucose-6-phosphate isomerase: Mrub_2801.
* Pyruvate <=> Phosphoenolpyruvate. ATP + Pyruvate + H2O <=> AMP + Phosphoenolpyruvate + Orthophosphate (R00199, EC 2.7.9.2). Catalysed by pyruvate, water dikinase: Mrub_2577.
* Acetate => Acetyl-CoA. ATP + Acetate + CoA <=> AMP + Diphosphate + Acetyl-CoA (R00235, EC 6.2.1.1). Catalysed by acetyl-CoA synthetase: Mrub_1300, Mrub_1301, Mrub_1302, Mrub_2222.
* Acetaldehyde <=> Acetate. Acetaldehyde + NAD+ + H2O <=> Acetate + NADH + H+ (R00710, EC 1.2.1.3). Catalysed by aldehyde dehydrogenase (NAD+): Mrub_2233.
* D-Glucose 1-phosphate <=> alpha-D-Glucose 6-phosphate (R00959, EC 5.4.2.2). Catalysed by phosphoglucomutase: Mrub_2052.

## Compounds on the reference map, across all species
Pyruvate; Acetyl-CoA; D-Glucose; Acetate; Oxaloacetate; Thiamin diphosphate; Phosphoenolpyruvate; Acetaldehyde; D-Fructose 6-phosphate; D-Glucose 1-phosphate; Glycerone phosphate; D-Glyceraldehyde 3-phosphate; (S)-Lactate; 3-Phospho-D-glycerate; beta-D-Glucose; 3-Phospho-D-glyceroyl phosphate; alpha-D-Glucose; D-Fructose 1,6-bisphosphate; Ethanol; 2-Phospho-D-glycerate; alpha-D-Glucose 6-phosphate; 2,3-Bisphospho-D-glycerate; beta-D-Glucose 6-phosphate; Salicin; 2-(alpha-Hydroxyethyl)thiamine diphosphate; Arbutin; Arbutin 6-phosphate; Salicin 6-phosphate; Enzyme N6-(lipoyl)lysine; Enzyme N6-(dihydrolipoyl)lysine; [Dihydrolipoyllysine-residue acetyltransferase] S-acetyldihydrolipoyllysine

## Modules complete in this genome
* Glycolysis, core module involving three-carbon compounds (M00002)
* Gluconeogenesis, oxaloacetate => fructose-6P (M00003)
* Glycolysis (Embden-Meyerhof pathway), glucose => pyruvate (M00001)
* Pyruvate oxidation, pyruvate => acetyl-CoA (M00307)

## Related pathways
* Citrate cycle (TCA cycle); Pentose phosphate pathway; Starch and sucrose metabolism; Pyruvate metabolism; Propanoate metabolism; Carbon fixation by Calvin cycle
